N-acetylneuraminate degradation in Vibrio azureus NBRC 104587

Class: Amino-sugar metabolism. Proteins placed by automatic annotation (unreviewed entries).

Sub-pathway: D-fructose 6-phosphate from N-acetylneuraminate
Step 5 of 5: glucosamine-6-phosphate deaminase (EC 3.5.99.6). Genes: nagB (VAZ01S_012_00410, U3A3H6)
  alpha-D-glucosamine 6-phosphate + H2O = beta-D-fructose 6-phosphate + NH4(+) [RHEA:12172]
